Clusters of the STRING functional association network
Organism: Saccharomyces cerevisiae
Each line gives the genes, then the name.

YAL016C-B, YBL071C, YCR013C, YDL011C, OPI6, YDL172C, YDR535C, YGL165C, YHR056W-A, YHR180W-A, YIL071W-A, YJR087W, YKL165C-A, YLR163W-A, YLR339C, YML012C-A, YMR007W, YMR075C-A, YIM2, YMR158W-B, YMR173W-A, DDR48, YMR304C-A, YNL043C, YNL203C, YNL319W, YPR126C, YPR136C, YPR170C, AQY1, YPR195C, YPR196W, YPR197C -> Mostly uncharacterized, incl. Aquaporin transporter, and Maltose fermentation regulatory protein, DNA-binding domain
YAL016C-B, YBL071C, YCR013C, YDL011C, YDL172C, YDR535C, YHR056W-A, YKL165C-A, YLR163W-A, YLR339C, YMR007W, YMR075C-A, YIM2, YMR158W-B, YMR173W-A, DDR48, YMR304C-A, YNL043C, YNL203C, YNL319W, YPR136C, YPR170C, AQY1, YPR195C, YPR196W, YPR197C -> Mostly uncharacterized, incl. Aquaporin transporter, and Maltose fermentation regulatory protein, DNA-binding domain
YAL016C-B, YBL071C, YCR013C, YHR056W-A, YKL165C-A, YLR163W-A, YLR339C, YMR075C-A, YIM2, YMR158W-B, YMR173W-A, DDR48, YNL203C, YNL319W, YPR136C -> Mixed, incl. GTPase activity, and Signal
YAL016C-B, YBL071C, YCR013C, YHR056W-A, YKL165C-A, YLR163W-A, YMR075C-A, YIM2, YNL319W, YPR136C -> Uncharacterized
YAL016C-B, YKL165C-A, YLR163W-A, YNL319W, YPR136C -> Uncharacterized
YDL011C, YDL172C, YDR535C, YMR007W, YMR304C-A, YNL043C, YPR170C, AQY1, YPR195C, YPR196W, YPR197C -> Mostly uncharacterized, incl. Aquaporin transporter, and Maltose fermentation regulatory protein, DNA-binding domain
YDL011C, YDR535C, YMR007W, YNL043C, YPR170C -> Uncharacterized
AIR2, AIR1, MTR4, HUL4, SEN1, RNT1, NRD1, TRF5, PAP2, NAB3 -> TRAMP complex, and Nrd1 complex
YGL165C, YHR180W-A, YIL071W-A, YJR087W, YPR126C -> Uncharacterized
AIR2, AIR1, MTR4, TRF5, PAP2 -> TRAMP complex
EDS1, YBR191W-A, YBR287W, YDR008C, JIP4, MTC7, AVT2, YEL068C, HXT13, RMD6, YER084W, YGL177W, YGR069W, YHR173C, YIL054W, TPH3, LLP1, YJR146W, YLR149C-A, YLR358C, DAT1, YNL140C, YNL143C, YNL170W, YNL184C, ITR2, YOR105W, YOR318C, OAZ1, YPR089W -> Mostly uncharacterized, incl. Polyol transmembrane transport, and Regulation of translational frameshifting
JIP4, YER084W, YGL177W, YHR173C, YIL054W, TPH3, LLP1, YJR146W, YLR358C, YNL140C, YNL170W, YNL184C, YOR105W, YOR318C, OAZ1, YPR089W -> Mostly uncharacterized, incl. Regulation of translational frameshifting, and Dilute domain
JIP4, YER084W, YHR173C, YIL054W, TPH3, YJR146W, YNL140C, YOR105W, YOR318C, YPR089W -> Mixed, incl. Dilute domain, and Regulation of mRNA splicing, via spliceosome
YER084W, YHR173C, YIL054W, YNL140C, YOR105W -> Uncharacterized
EDS1, YBR191W-A, YBR287W, YDR008C, MTC7, YGR069W, YLR149C-A, DAT1, YNL143C, ITR2 -> Mixed, incl. Minor groove of adenine-thymine-rich DNA binding, and Myo-inositol transport
YBR191W-A, MTC7, YGR069W, YLR149C-A, YNL143C -> Uncharacterized
YBR032W, YBR178W, RDT1, FYV5, ADF1, HMLALPHA1, HMLALPHA2, MATALPHA2, MATALPHA1, YCR041W, HMRA2, HMRA1, YDR220C, EMI1, YDR526C, BUD25, WWM1, AUA1, HUR1, YGL260W, NAG1, IMO32, YGR160W, YHL005C, MHP1, BUD19, PSY1, NNK1, YKL177W, OPI8, YKR041W, AFB1, YLR041W, YML009C-A, YML009W-B, BSC4, ALP1, YOL038C-A, VAM10, YOR331C, YOR333C, YPL251W, MDL2 -> Mostly uncharacterized, incl. Regulation of mating-type specific transcription, DNA-templated, and DNA-binding transcription repressor activity
YBR032W, YBR178W, RDT1, HMLALPHA1, HMLALPHA2, MATALPHA2, MATALPHA1, YCR041W, HMRA2, HMRA1, YDR220C, YDR526C, YGL260W, YHL005C, NNK1, OPI8, AFB1, YOR331C, YOR333C -> Mixed, incl. Regulation of mating-type specific transcription, DNA-templated, and DNA-binding transcription repressor activity
HMLALPHA1, HMLALPHA2, MATALPHA2, MATALPHA1, HMRA2, HMRA1 -> Regulation of mating-type specific transcription, DNA-templated, and Homeobox
YDR220C, YGL260W, YHL005C, NNK1, OPI8, YOR331C -> Mostly uncharacterized, incl. Calcium-dependent protein kinase activity
FYV5, ADF1, EMI1, BUD25, WWM1, AUA1, HUR1, NAG1, IMO32, YGR160W, MHP1, BUD19, PSY1, YML009C-A, YML009W-B, BSC4, ALP1, YOL038C-A, VAM10, MDL2 -> Mostly uncharacterized, incl. Oligopeptide export from mitochondrion, and Regulation of microtubule depolymerization
FYV5, ADF1, EMI1, BUD25, WWM1, AUA1, HUR1, NAG1, IMO32, BSC4, ALP1, YOL038C-A, VAM10 -> Mostly uncharacterized, incl. PGAP1-like protein, and WW domain
ADF1, WWM1, AUA1, HUR1, VAM10 -> Mixed, incl. WW domain, and Positive regulation of conjugation with cellular fusion
YBR124W, YBR232C, YCR006C, YCR085W, YDL032W, YDL162C, FYV1, YDR029W, IRC2, YDR491C, YEL010W, YER066C-A, YGL074C, YGR022C, YGR025W, YGR164W, YGR242W, YHR139C-A, YIL032C, YIR020W-A, YJL086C, YJL135W, YJL182C, YJL195C, YKL202W, YKR032W, YLR235C, YLR236C, YLR269C, YLR282C, JIP3, YLR365W, YLR366W, YLR402W, YLR434C, YML084W, YMR122C, YMR135W-A, YMR254C, YMR324C, YNL013C, YNL017C, YOL085C, YOR041C, YOR263C, YOR376W, YPL073C, YPR092W, YPR177C -> Mixed, incl. Transmembrane helix
YBR124W, YBR232C, YCR006C, YDL032W, YDL162C, YDR029W, YDR491C, YEL010W, YER066C-A, YGR022C, YGR242W, YHR139C-A, YJL195C, YKR032W, YLR235C, YLR236C, YLR269C, YLR282C, JIP3, YLR365W, YLR366W, YLR402W, YML084W, YMR122C, YMR254C, YMR324C, YNL013C, YOL085C, YOR041C, YOR263C, YOR376W, YPL073C, YPR092W, YPR177C -> Mixed, incl. Transmembrane helix
YBR124W, YBR232C, YCR006C, YDL032W, YDL162C, YDR029W, YEL010W, YER066C-A, YGR022C, YGR242W, YHR139C-A, YJL195C, YKR032W, YLR235C, YLR236C, YLR402W, YML084W, YMR122C, YMR254C, YMR324C, YNL013C, YOL085C, YOR041C, YOR376W, YPL073C, YPR177C -> Mixed, incl. Transmembrane helix
YBR232C, YCR006C, YDL032W, YDL162C, YEL010W, YGR022C, YGR242W, YHR139C-A, YKR032W, YLR235C, YLR236C, YLR402W, YML084W, YMR122C, YMR254C, YNL013C, YOL085C, YOR376W, YPL073C -> Uncharacterized
YBR232C, YDL032W, YDL162C, YGR022C, YGR242W, YHR139C-A, YLR402W, YML084W, YMR122C, YMR254C, YNL013C, YOL085C, YOR376W -> Uncharacterized
YBR232C, YHR139C-A, YML084W, YMR254C, YNL013C -> Uncharacterized
TFC3, TFC1, IWR1, RPC53, MAF1, RPC11, RPA14, TFC6, RBA50, BUD27, TFC4, BRF1, RPC17, RPA34, RPA12, NPA3, RRN3, RPC25, RPC37, GPN3, RTP1, BDP1, RPC19, RPC31, RPA49, RPC34, TFC7, RPO31, RET1, RPB8, GPN2, RPA43, RPA190, TFC8, RPA135, RPC40, PZF1, RPO26, RPC82 -> Transcription by RNA polymerase III, and RNA polymerase I complex
TFC3, TFC1, RPC53, MAF1, RPC11, RPA14, TFC6, TFC4, BRF1, RPC17, RPA34, RPA12, RRN3, RPC25, RPC37, BDP1, RPC19, RPC31, RPA49, RPC34, TFC7, RPO31, RET1, RPB8, RPA43, RPA190, TFC8, RPA135, RPC40, PZF1, RPO26, RPC82 -> RNA Polymerase III Transcription Initiation From Type 2 Promoter, and RNA polymerase I complex
RPC53, MAF1, RPC11, RPA14, RPC17, RPA34, RPA12, RRN3, RPC25, RPC37, RPC19, RPC31, RPA49, RPC34, RPO31, RET1, RPB8, RPA43, RPA190, RPA135, RPC40, RPO26, RPC82 -> RNA polymerase
YBR124W, YER066C-A, YJL195C, YMR324C, YOR041C, YPR177C -> Uncharacterized
YLR269C, YLR282C, YLR365W, YLR366W, YOR263C -> Uncharacterized
RPA34, RPA12, RPC19, RPA49, RPB8, RPA43, RPA190, RPA135 -> RNA polymerase I complex
YCR085W, FYV1, IRC2, YGL074C, YGR025W, YGR164W, YIL032C, YIR020W-A, YJL086C, YJL135W, YJL182C, YKL202W, YLR434C, YMR135W-A, YNL017C -> Uncharacterized
YCR085W, YGR164W, YIL032C, YMR135W-A, YNL017C -> Uncharacterized
FYV1, YJL086C, YJL135W, YJL182C, YLR434C -> Uncharacterized
LDS1, SEO1, LAA2, ECM13, YBR190W, YFR056C, YGL072C, YGL235W, AIM26, YLR456W, YMR326C, YNL324W, YOR345C, YOR379C -> Mostly uncharacterized, incl. Protein Ecm13-like, and Allantoate transport
YBR190W, YMR326C, YNL324W, YOR345C, YOR379C -> Mixed, incl. Protein of unknown function DUF468
